Protein homeostasis > ubiquitin-proteasome system > ubiquitin-fold protein deconjugation > ubiquitin deconjugation > UCH deubiquitinase activities > deubiquitinase (UCH1/2)
Digitaria exilis, MapMan bin assignment (PLAZA 5.0)

Identifier: 19.2.3.1.3.1
Parent bin: Protein homeostasis > ubiquitin-proteasome system > ubiquitin-fold protein deconjugation > ubiquitin deconjugation > UCH deubiquitinase activities

Genes assigned to this bin (4):
Dexi1A01G0031840, Dexi1B01G0030860, Dexi6A01G0021500, Dexi6B01G0020510
